# Exopolysaccharide biosynthesis - Xanthomonas sp. SS
KEGG pathway xas00543
Organism: Xanthomonas sp. SS (Prokaryotes > Bacteria > other Gammaproteobacteria > Xanthomonas)
Projected from a reference pathway through KEGG orthologs, so not all of it need apply to this organism.
Class: Metabolism > Glycan biosynthesis and metabolism

## Genes
* patA (HEP74_03456): Peptidoglycan O-acetyltransferase [K19294]
* HEP74_03457: SGNH hydrolase-like domain, acetyltransferase AlgX [K19295]
* algJ (HEP74_03458): putative alginate O-acetylase AlgJ [K19295]
* algF (HEP74_03453): Alginate biosynthesis protein AlgF [K19296]
* HEP74_01693: glycosyltransferase family 1 protein [K13657; EC 2.4.1.252]
* HEP74_01696: GumK protein [K13659; EC 2.4.1.264]
* HEP74_01692: polysaccharide biosynthesis protein GumF [K13663; EC 2.3.1.-]
* HEP74_01690: undecaprenyl-phosphate glucose phosphotransferase [K13656; EC 2.7.8.31]
* HEP74_01698: polysaccharide biosynthesis protein GumM [K13660; EC 2.4.1.-]
* HEP74_01694: mannosyltransferase [K13658; EC 2.4.1.251]
* HEP74_01697: polysaccharide pyruvyl transferase family protein [K13665]
